Triacylglycerol biosynthesis in Rhizoclosmatium globosum

Class: Glycerolipid metabolism. Proteins placed by automatic annotation (unreviewed entries).

Member: diacylglycerol O-acyltransferase (EC 2.3.1.20). Genes: BCR33DRAFT_696624 (A0A1Y2CIZ9), BCR33DRAFT_678417 (A0A1Y2CL19), BCR33DRAFT_324826 (A0A1Y2D020), BCR33DRAFT_711901 (A0A1Y2D036)
  an acyl-CoA + a 1,2-diacyl-sn-glycerol = a triacyl-sn-glycerol + CoA [RHEA:10868]
